EMBL GEMs Thermobifida cellulosilytica TB100: Cofactor and Prosthetic Group Biosynthesis
Organism: Thermobifida cellulosilytica TB100
114 reactions and 105 genes.
The model file names no subsystems; reactions are grouped by the subsystem or pathway that their identifiers have in BiGG, VMH, KEGG or MetaCyc, so a group may be only a fragment of its pathway.

1. 4-aminobenzoate synthase (ADCL), EC 4.1.3.38
   4-amino-4-deoxychorismate => 4-Aminobenzoate + H+ + Pyruvate  (cytosol)
   Genes: WP_068753375.1 or WP_068757978.1

2. Dihydropteroate synthase (DHPS2), EC 2.5.1.15
   4-Aminobenzoate + 6-hydroxymethyl-dihydropterin pyrophosphate => Dihydropteroate + Diphosphate  (cytosol)
   Genes: WP_083948124.1

3. Dihydrofolate synthase (DHFS), EC 6.3.2.17
   ATP + Dihydropteroate + L-Glutamate => ADP + 7,8-Dihydrofolate + H+ + Phosphate  (cytosol)
   Genes: WP_068757732.1

4. Dihydrofolate reductase (DHFR), EC 1.5.1.3
   7,8-Dihydrofolate + H+ + NADPH <=> NADP+ + 5,6,7,8-Tetrahydrofolate  (cytosol)

5. 1-deoxy-D-xylulose 5-phosphate synthase (DXPS), EC 2.2.1.7
   Glyceraldehyde 3-phosphate + H+ + Pyruvate => CO2 + 1-deoxy-D-xylulose 5-phosphate  (cytosol)
   Genes: WP_068754885.1

6. 1-deoxy-D-xylulose reductoisomerase (DXPRIi), EC 1.1.1.267
   1-deoxy-D-xylulose 5-phosphate + H+ + NADPH => 2-C-methyl-D-erythritol 4-phosphate + NADP+  (cytosol)
   Genes: WP_083947970.1

7. 2-C-methyl-D-erythritol 4-phosphate cytidylyltransferase (MEPCT), EC 2.7.7.60
   2-C-methyl-D-erythritol 4-phosphate + CTP + H+ => 4-(cytidine 5'-diphospho)-2-C-methyl-D-erythritol + Diphosphate  (cytosol)
   Genes: WP_068758359.1 or WP_068758693.1

8. 4-(cytidine 5'-diphospho)-2-C-methyl-D-erythritol kinase (CDPMEK), EC 2.7.1.148
   4-(cytidine 5'-diphospho)-2-C-methyl-D-erythritol + ATP => 2-phospho-4-(cytidine 5'-diphospho)-2-C-methyl-D-erythritol + ADP + H+  (cytosol)
   Genes: WP_068753445.1

9. 2-C-methyl-D-erythritol 2,4-cyclodiphosphate synthase (MECDPS), EC 4.6.1.12
   2-phospho-4-(cytidine 5'-diphospho)-2-C-methyl-D-erythritol => 2-C-methyl-D-erythritol 2,4-cyclodiphosphate + CMP  (cytosol)
   Genes: WP_068756872.1

10. 2C-methyl-D-erythritol 2,4 cyclodiphosphate dehydratase (MECDPDH2)
   2-C-methyl-D-erythritol 2,4-cyclodiphosphate + NADH => 1-hydroxy-2-methyl-2-(E)-butenyl 4-diphosphate + H2O + NAD+  (cytosol)
   Genes: WP_068753088.1

11. 1-hydroxy-2-methyl-2-(E)-butenyl 4-diphosphate reductase (dmpp) (DMPPS), EC 1.17.1.2
   H+ + 1-hydroxy-2-methyl-2-(E)-butenyl 4-diphosphate + NADH => Dimethylallyl diphosphate + H2O + NAD+  (cytosol)
   Genes: WP_068753385.1 or WP_068757256.1

12. Dimethylallyltranstransferase (DMATT), EC 2.5.1.1
   Dimethylallyl diphosphate + Isopentenyl diphosphate => Geranyl diphosphate + Diphosphate  (cytosol)
   Genes: WP_068756652.1 or WP_068756974.1

13. Geranyltranstransferase (GRTT), EC 2.5.1.10
   Geranyl diphosphate + Isopentenyl diphosphate => Farnesyl diphosphate + Diphosphate  (cytosol)
   Genes: WP_068753398.1 or WP_068754317.1 or WP_068756652.1 or WP_068756974.1

14. Octaprenyl pyrophosphate synthase (OCTDPS), EC 2.5.1.90
   Farnesyl diphosphate + 5 Isopentenyl diphosphate => All-trans-Octaprenyl diphosphate + 5 Diphosphate  (cytosol)
   Genes: WP_068756652.1

15. 1,4-dihydroxy-2-naphthoate octaprenyltransferase (DHNAOT)
   1,4-Dihydroxy-2-naphthoate + All-trans-Octaprenyl diphosphate => 2-Demethylmenaquinone 8 + CO2 + H+ + Diphosphate  (cytosol)
   Genes: WP_068753060.1

16. S-adenosylmethione:2-demethylmenaquinone methyltransferase (AMMQT8_2)
   2-Demethylmenaquinone 8 + S-Adenosyl-L-methionine => S-Adenosyl-L-homocysteine + H+ + Menaquinone 8  (cytosol)
   Genes: WP_068754285.1 or WP_068756562.1

17. Isopentenyl-diphosphate D-isomerase (IPDDI), EC 5.3.3.2
   Isopentenyl diphosphate <=> Dimethylallyl diphosphate  (cytosol)
   Genes: WP_068754320.1

18. 1-hydroxy-2-methyl-2-(E)-butenyl 4-diphosphate reductase (ipdp) (IPDPS), EC 1.17.1.2
   H+ + 1-hydroxy-2-methyl-2-(E)-butenyl 4-diphosphate + NADH => H2O + Isopentenyl diphosphate + NAD+  (cytosol)
   Genes: WP_068753385.1 or WP_068757256.1

19. Pyridoxine 5'-phosphate synthase (PDX5PS)
   1-deoxy-D-xylulose 5-phosphate + NAD+ + O-Phospho-4-hydroxy-L-threonine => CO2 + H+ + 2 H2O + NADH + Pyridoxine 5'-phosphate + Phosphate  (cytosol)

20. Pyridoxine 5'-phosphate oxidase (PDX5POi), EC 1.4.3.5
   O2 + Pyridoxine 5'-phosphate => Hydrogen peroxide + Pyridoxal 5'-phosphate  (cytosol)
   Genes: WP_068753698.1 or WP_068756289.1

21. Alanine transaminase (ALATA_L2)
   L-Alanine + Pyridoxal 5'-phosphate => Pyridoxamine 5'-phosphate + Pyruvate  (cytosol)

22. Hypothetical enyme (HYPOE), EC 3.1.3.74
   H2O + Pyridoxamine 5'-phosphate => Phosphate + Pyridoxamine  (cytosol)
   Genes: WP_083948233.1

23. Pyridoxamine 5'-phosphate oxidase (PYAM5PO), EC 1.4.3.5
   H2O + O2 + Pyridoxamine 5'-phosphate => Hydrogen peroxide + Ammonium + Pyridoxal 5'-phosphate  (cytosol)
   Genes: WP_068753698.1 or WP_068756289.1

24. Pyridoxal 5-phosphate phosphatase (PYDXPP), EC 3.1.3.74
   H2O + Pyridoxal 5'-phosphate => Phosphate + Pyridoxal  (cytosol)
   Genes: WP_083948233.1

25. Pyridoxal kinase (PYDXK), EC 2.7.1.35
   ATP + Pyridoxal => ADP + H+ + Pyridoxal 5'-phosphate  (cytosol)

26. Pyridoxine 5-phosphate phosphatase (PDXPP), EC 3.1.3.74
   H2O + Pyridoxine 5'-phosphate => Phosphate + Pyridoxine  (cytosol)
   Genes: WP_083948233.1

27. Thiazole phosphate synthesis (THZPSN)
   ATP + L-Cysteine + 1-deoxy-D-xylulose 5-phosphate + L-Tyrosine => 4-Methyl-5-(2-phosphoethyl)-thiazole + L-Alanine + AMP + CO2 + H+ + H2O + Diphosphate + 4-Hydroxy-benzyl alcohol  (cytosol)
   Genes: WP_068756958.1 or WP_068756962.1 or (WP_068756952.1 and WP_083948078.1)

28. Thiamine-phosphate diphosphorylase (TMPPP), EC 2.5.1.3
   2-Methyl-4-amino-5-hydroxymethylpyrimidine diphosphate + 4-Methyl-5-(2-phosphoethyl)-thiazole + H+ => Diphosphate + Thiamin monophosphate  (cytosol)
   Genes: WP_068757584.1

29. Thiamine-phosphate kinase (TMPK), EC 2.7.4.16
   ATP + Thiamin monophosphate => ADP + Thiamine diphosphate  (cytosol)

30. 2-oxoglutarate decarboxylase (OXGDC2), EC 4.1.1.71
   2-Oxoglutarate + H+ + Thiamine diphosphate => CO2 + Succinate semialdehyde-thiamin diphosphate anion  (cytosol)
   Genes: WP_083948329.1

31. 2-succinyl-6-hydroxy-2,4-cyclohexadiene 1-carboxylate synthase (SHCHCS2)
   Isochorismate + Succinate semialdehyde-thiamin diphosphate anion => 2-Succinyl-6-hydroxy-2,4-cyclohexadiene-1-carboxylate + Pyruvate + Thiamine diphosphate  (cytosol)
   Genes: WP_083948329.1

32. O-succinylbenzoate-CoA synthase (SUCBZS), EC 4.2.1.113
   2-Succinyl-6-hydroxy-2,4-cyclohexadiene-1-carboxylate => H2O + O-Succinylbenzoate  (cytosol)
   Genes: WP_068758092.1 or WP_083947960.1

33. O-succinylbenzoate-CoA ligase (SUCBZL), EC 6.2.1.26
   ATP + CoA + O-Succinylbenzoate => AMP + Diphosphate + O-Succinylbenzoyl-CoA  (cytosol)
   Genes: WP_068758089.1

34. 1,4-dihydroxy-2-napthoyl-CoA synthase (DHNCOAS)
   H+ + O-Succinylbenzoyl-CoA => 1,4-dihydroxy-2-napthoyl-CoA + H2O  (cytosol)
   Genes: WP_068755293.1 or WP_068758090.1

35. 1,4-dihydroxy-2-napthoyl-CoA thioesterase (DHNCOAT)
   1,4-dihydroxy-2-napthoyl-CoA + H2O => CoA + 1,4-Dihydroxy-2-naphthoate + H+  (cytosol)

36. Naphthoate synthase (NPHS), EC 4.1.3.36
   O-Succinylbenzoyl-CoA => CoA + 1,4-Dihydroxy-2-naphthoate  (cytosol)
   Genes: WP_068755293.1 or WP_068758090.1

37. S-adenosylmethione:2-demthylmenaquinole methyltransferase (menaquinone 8) (AMMQLT8), EC 2.1.1.163
   2-Demethylmenaquinol 8 + S-Adenosyl-L-methionine => S-Adenosyl-L-homocysteine + H+ + Menaquinol 8  (cytosol)
   Genes: WP_068753106.1 or WP_068754285.1 or WP_083948390.1

38. 4-amino-2-methyl-5-phosphomethylpyrimidine synthetase (AMPMS)
   5-amino-1-(5-phospho-D-ribosyl)imidazole + H2O => 4-Amino-2-methyl-5-phosphomethylpyrimidine + 2 Formate + 4 H+  (cytosol)

39. Phosphomethylpyrimidine kinase (PMPK), EC 2.7.4.7
   4-Amino-2-methyl-5-phosphomethylpyrimidine + ATP => 2-Methyl-4-amino-5-hydroxymethylpyrimidine diphosphate + ADP  (cytosol)
   Genes: WP_068758211.1

40. Aspartate 1-decarboxylase (ASP1DC), EC 4.1.1.15
   L-Aspartate + H+ => Beta-Alanine + CO2  (cytosol)
   Genes: WP_068754978.1

41. Pantothenate synthase (PANTS), EC 6.3.2.1
   Beta-Alanine + ATP + (R)-Pantoate => AMP + H+ + (R)-Pantothenate + Diphosphate  (cytosol)
   Genes: WP_068756259.1

42. Pantothenate kinase (PNTK), EC 2.7.1.33
   ATP + (R)-Pantothenate => D-4'-Phosphopantothenate + ADP + H+  (cytosol)
   Genes: WP_068756263.1 or WP_083948170.1

43. Phosphopantothenate-cysteine ligase (PPNCL2), EC 6.3.2.5
   D-4'-Phosphopantothenate + CTP + L-Cysteine => N-((R)-4-Phosphopantothenoyl)-L-cysteine + CMP + H+ + Diphosphate  (cytosol)
   Genes: WP_068753665.1 or WP_068756997.1

44. Phosphopantothenoylcysteine decarboxylase (PPCDC), EC 4.1.1.36
   N-((R)-4-Phosphopantothenoyl)-L-cysteine + H+ => CO2 + Pantetheine 4'-phosphate  (cytosol)
   Genes: WP_068753665.1 or WP_068756997.1

45. Pantetheine-phosphate adenylyltransferase (PTPATi), EC 2.7.7.3
   ATP + H+ + Pantetheine 4'-phosphate => Dephospho-CoA + Diphosphate  (cytosol)
   Genes: WP_068753195.1

46. Dephospho-CoA kinase (DPCOAK), EC 2.7.1.24
   ATP + Dephospho-CoA => ADP + CoA + H+  (cytosol)
   Genes: WP_068757616.1

47. L-aspartate oxidase (ASPO5), EC 1.5.99
   L-Aspartate + Fumarate => H+ + Iminoaspartate + Succinate  (cytosol)
   Genes: WP_068756261.1

48. Quinolinate synthase (QULNS), EC 2.5.1.72
   Dihydroxyacetone phosphate + Iminoaspartate => 2 H2O + Phosphate + Quinolinate  (cytosol)
   Genes: WP_068753263.1

49. Nicotinate-nucleotide diphosphorylase (carboxylating) (NNDPR), EC 2.4.2.19
   2 H+ + 5-Phospho-alpha-D-ribose 1-diphosphate + Quinolinate => CO2 + Nicotinate D-ribonucleotide + Diphosphate  (cytosol)

50. Cobinamide adenyltransferase (CBIAT), EC 2.5.1.17
   ATP + Cobinamide + H+ <=> Adenosyl cobinamide + Inorganic triphosphate  (cytosol)
   Genes: WP_068753592.1

51. Cob(I)alamin adenosyltransferase (CBLAT), EC 2.5.1.17
   ATP + Cob(I)alamin + H+ <=> Adenosylcobalamin + Inorganic triphosphate  (cytosol)
   Genes: WP_068753592.1

52. Cobinamide adenyltransferase (CBIAT_DELETE)
   ATP + Cobinamide + H2O => Adenosyl cobinamide + Phosphate + Diphosphate  (cytosol)

53. Cob(I)alamin adenosyltransferase (CBLAT_DELETE), EC 2.5.1.17
   ATP + Cob(I)alamin + H2O => Adenosylcobalamin + Phosphate + Diphosphate  (cytosol)

54. Cyclic pyranopterin monophosphate synthase (CPMPS), EC 4.1.99.18
   GTP + H2O => Cyclic pyranopterin monophosphate + Diphosphate  (cytosol)
   Genes: WP_068753473.1 and WP_083948421.1

55. Molybdopterin synthase (MPTS)
   Cyclic pyranopterin monophosphate + Cu2+ + 2 MoaD Protein with thiocarboxylate => 5 H+ + 2 MoaD Protein with carboxylate + Molybdopterin  (cytosol)

56. Molybdopterin synthase sulfurylase (MPTSS)
   ATP + H+ + MoaD Protein with carboxylate => MoaD Protein with bound AMP + Diphosphate  (cytosol)

57. MoaD sulfuration (nadh, assumed) (MOADSUx)
   IscS with bound sulfur + MoaD Protein with bound AMP + NADH => AMP + IscS sulfur acceptor protein + MoaD Protein with thiocarboxylate + NAD+  (cytosol)

58. ISC Cysteine desulfuration (ICYSDS)
   L-Cysteine + IscS sulfur acceptor protein => L-Alanine + IscS with bound sulfur  (cytosol)
   Genes: WP_068753239.1

59. Molybdopterin adenylyltransferase (MPTAT), EC 2.7.7.75
   ATP + H+ + Molybdopterin => Adenylated molybdopterin + Diphosphate  (cytosol)
   Genes: WP_068753472.1

60. Bis-molybdenum cofactor synthase (BMOCOS)
   Molybdenum cofactor + Adenylated molybdopterin => AMP + Bis-molybdenum cofactor + Cu2+  (cytosol)
   Genes: WP_068753474.1

61. Bis-molybdopterin guanine dinucleotide synthase (single GDP) (BMOGDS1)
   Bis-molybdenum cofactor + GTP + H+ => Bis-molybdopterin mono-guanine dinucleotide + Diphosphate  (cytosol)
   Genes: WP_068758527.1

62. Bis-molybdopterin guanine dinucleotide synthase (BMOGDS2)
   Bis-molybdopterin mono-guanine dinucleotide + GTP + H+ => Bis-molybdopterin guanine dinucleotide + Diphosphate  (cytosol)
   Genes: WP_068758527.1

63. Molybdenum cofactor synthase (MOCOS)
   2 H+ + Molybdate + Adenylated molybdopterin => AMP + Cu2+ + H2O + Molybdenum cofactor  (cytosol)
   Genes: WP_068753474.1

64. Erythrose 4-phosphate dehydrogenase (E4PD), EC 1.2.1.72
   D-Erythrose 4-phosphate + H2O + NAD+ <=> 4-Phospho-D-erythronate + 2 H+ + NADH  (cytosol)

65. Erythronate 4-phosphate (4per) dehydrogenase (PERD), EC 1.1.1.290
   4-Phospho-D-erythronate + NAD+ <=> H+ + NADH + 2-Oxo-3-hydroxy-4-phosphobutanoate  (cytosol)

66. O-Phospho-4-hydroxy-L-threonine:2-oxoglutarate aminotransferase (OHPBAT), EC 2.6.1.52
   L-Glutamate + 2-Oxo-3-hydroxy-4-phosphobutanoate <=> 2-Oxoglutarate + O-Phospho-4-hydroxy-L-threonine  (cytosol)
   Genes: WP_068753702.1

67. 4-Hydroxy-L-threonine synthase (4HTHRS), EC 4.2.3.1
   H2O + O-Phospho-4-hydroxy-L-threonine => 4-Hydroxy-L-threonine + Phosphate  (cytosol)
   Genes: WP_068758398.1

68. 4-Hydroxy-L-threonine kinase (4HTHRK), EC 2.7.1
   4-Hydroxy-L-threonine + ATP => ADP + H+ + O-Phospho-4-hydroxy-L-threonine  (cytosol)

69. Glutathione oxidoreductase (GTHOr), EC 1.8.1.7
   Oxidized glutathione + H+ + NADPH <=> 2 Reduced glutathione + NADP+  (cytosol)

70. Formaldehyde glutathione ligase (spontaneous) (FALGTHLs), EC 4.4.1.22
   Formaldehyde + Reduced glutathione <=> Hydroxymethylglutathione  (cytosol)
   Genes: none (spontaneous)

71. Formaldehyde dehydrogenase (FALDH2), EC 1.1.1, 1.1.1.284
   Hydroxymethylglutathione + NAD+ <=> S-Formylglutathione + H+ + NADH  (cytosol)
   Genes: WP_068756089.1

72. S-Formylglutathione hydralase (SFGTHi), EC 3.1.2.12
   S-Formylglutathione + H2O => Formate + Reduced glutathione + H+  (cytosol)

73. GTP cyclohydrolase I (GTPCI), EC 3.5.4.16
   GTP + H2O => 2-Amino-4-hydroxy-6-(erythro-1,2,3-trihydroxypropyl)dihydropteridine triphosphate + Formate + H+  (cytosol)
   Genes: WP_068756250.1

74. Dihydroneopterin triphosphate pyrophosphatase (DNTPPA), EC 3.6.1.67
   2-Amino-4-hydroxy-6-(erythro-1,2,3-trihydroxypropyl)dihydropteridine triphosphate + H2O => Dihydroneopterin monophosphate + H+ + Diphosphate  (cytosol)
   Genes: WP_068755404.1 or WP_068756506.1 or WP_068757265.1 or WP_068757861.1 or WP_068758372.1

75. Dihydroneopterin monophosphate dephosphorylase (DNMPPA), EC 3.6.1.-
   Dihydroneopterin monophosphate + H2O => Dihydroneopterin + Phosphate  (cytosol)
   Genes: WP_068757861.1 or WP_068758508.1 or WP_083947931.1

76. Dihydroneopterin aldolase reversible (DHNPA2r), EC 4.1.2.25
   Dihydroneopterin <=> 6-hydroxymethyl dihydropterin + Glycolaldehyde  (cytosol)
   Genes: WP_068756253.1

77. 6-hydroxymethyl-dihydropterin pyrophosphokinase (HPPK2), EC 2.7.6.3
   6-hydroxymethyl dihydropterin + ATP => 6-hydroxymethyl-dihydropterin pyrophosphate + AMP + H+  (cytosol)
   Genes: WP_068756255.1

78. GTP diphosphokinase (GTPDPK), EC 2.7.6.5
   ATP + GTP => AMP + Guanosine 3'-diphosphate 5'-triphosphate + H+  (cytosol)
   Genes: WP_068757928.1

79. Guanosine 3'-diphosphate 5'-triphosphate 3'-diphosphatase (GDPTPDP), EC 3.1.7.2
   Guanosine 3'-diphosphate 5'-triphosphate + H2O => GTP + Diphosphate  (cytosol)
   Genes: WP_068753429.1

80. Guanosine-5'-triphosphate,3'-diphosphate diphosphatase (GTPDPDP), EC 3.6.1.40
   Guanosine 3'-diphosphate 5'-triphosphate + H2O => H+ + Phosphate + Guanosine 3',5'-bis(diphosphate)  (cytosol)
   Genes: WP_068753425.1

81. Guanosine-3',5'-bis(diphosphate) 3'-diphosphatase (PPGPPDP), EC 3.1.7.2
   H2O + Guanosine 3',5'-bis(diphosphate) => GDP + Diphosphate  (cytosol)
   Genes: WP_068753429.1

82. Hydroxymethylpyrimidine kinase (ATP) (HMPK1), EC 2.7.1.49
   4-Amino-5-hydroxymethyl-2-methylpyrimidine + ATP => 4-Amino-2-methyl-5-phosphomethylpyrimidine + ADP + H+  (cytosol)
   Genes: WP_068758211.1

83. Isochorismate synthase (ICHORS), EC 5.4.4.2
   Chorismate <=> Isochorismate  (cytosol)
   Genes: WP_068754959.1

84. Isochorismatase (ICHORT), EC 3.3.2.1
   H2O + Isochorismate => 2,3-Dihydro-2,3-dihydroxybenzoate + Pyruvate  (cytosol)
   Genes: WP_068754964.1

85. 2,3-dihydro-2,3-dihydroxybenzoate dehydrogenase (DHBD), EC 1.3.1.28
   2,3-Dihydro-2,3-dihydroxybenzoate + NAD+ <=> 2,3-Dihydroxybenzoate + H+ + NADH  (cytosol)
   Genes: WP_068754958.1

86. 2,3-dihydroxybenzoate adenylate synthase (DHBS), EC 2.7.7.58
   2,3-Dihydroxybenzoate + ATP + H+ => (2,3-Dihydroxybenzoyl)adenylate + Diphosphate  (cytosol)
   Genes: WP_068754962.1

87. Enterochelin synthase (ENTCS)
   3 (2,3-Dihydroxybenzoyl)adenylate + 3 L-seryl-AMP => 6 AMP + Enterochelin + 9 H+  (cytosol)

88. 3-methyl-2-oxobutanoate hydroxymethyltransferase (MOHMT), EC 2.1.2.11
   3-Methyl-2-oxobutanoate + H2O + 5,10-Methylenetetrahydrofolate => 2-Dehydropantoate + 5,6,7,8-Tetrahydrofolate  (cytosol)
   Genes: WP_068752890.1

89. 2-dehydropantoate 2-reductase (DPR), EC 1.1.1.169
   2-Dehydropantoate + H+ + NADPH => NADP+ + (R)-Pantoate  (cytosol)
   Genes: WP_068753225.1 or WP_083948076.1

90. NAD diphosphatase (NADDP), EC 3.6.1.9
   H2O + NAD+ => AMP + 2 H+ + NMN  (cytosol)
   Genes: WP_068753234.1 or WP_068753311.1

91. NMN nucleosidase (NMNN), EC 3.2.2.14
   H2O + NMN => H+ + Nicotinamide + Alpha-D-Ribose 5-phosphate  (cytosol)

92. Nicotinamidase (NNAM), EC 3.5.1.19
   H2O + Nicotinamide => Nicotinate + Ammonium  (cytosol)
   Genes: WP_068758442.1

93. NAD kinase (NADK), EC 2.7.1.23
   ATP + NAD+ => ADP + H+ + NADP+  (cytosol)
   Genes: WP_068754632.1

94. NAD synthase (nh3) (NADS1), EC 6.3.1.5
   ATP + Deamino-NAD+ + Ammonium => AMP + H+ + NAD+ + Diphosphate  (cytosol)
   Genes: WP_083947822.1

95. Riboflavin kinase (RBFK), EC 2.7.1.26
   ATP + Riboflavin => ADP + FMN + H+  (cytosol)
   Genes: WP_068757330.1 or WP_083947840.1

96. FMN adenylyltransferase (FMNAT), EC 2.7.7.2
   ATP + FMN + H+ => FAD + Diphosphate  (cytosol)
   Genes: WP_083947840.1

97. FMN reductase (FMNRx), EC 1.5.1.42
   FMN + H+ + NADH => Reduced FMN + NAD+  (cytosol)
   Genes: WP_068754854.1 or WP_068755864.1

98. FMN reductase (FMNRx2), EC 1.5.1.39
   FMN + H+ + NADPH => Reduced FMN + NADP+  (cytosol)
   Genes: WP_068754854.1

99. Ribosylnicotinamide kinase (RNMK), EC 2.7.1.22
   ATP + N Ribosylnicotinamide C11H15N2O5 => ADP + H+ + NMN  (cytosol)
   Genes: WP_068753855.1

100. (L-seryl)adenylate synthase (SERASr)
   ATP + H+ + L-Serine <=> Diphosphate + L-seryl-AMP  (cytosol)
   Genes: WP_083948080.1

101. Coproporphyrinogen oxidase (O2 required) (CPPPGO), EC 1.3.3.3
   Coproporphyrinogen III + 2 H+ + O2 => 2 CO2 + 2 H2O + Protoporphyrinogen IX  (cytosol)
   Genes: WP_068753021.1 or WP_068753100.1

102. Protoporphyrinogen oxidase (aerobic) (PPPGO), EC 1.3.3.4
   1.5 O2 + Protoporphyrinogen IX => 3 H2O + Protoporphyrin  (cytosol)
   Genes: WP_068754911.1 or WP_068758403.1

103. Ferrochelatase (FCLT), EC 4.99.1.1
   Fe2+ + Protoporphyrin => 2 H+ + Protoheme  (cytosol)
   Genes: WP_068754824.1

104. Glutamate-1-semialdehyde aminotransferase (G1SAT), EC 5.4.3.8
   L-Glutamate 1-semialdehyde <=> 5-Amino-4-oxopentanoate  (cytosol)
   Genes: WP_068756564.1

105. Porphobilinogen synthase (PPBNGS), EC 4.2.1.24
   2 5-Amino-4-oxopentanoate => H+ + 2 H2O + Porphobilinogen  (cytosol)
   Genes: WP_068756556.1

106. Hydroxymethylbilane synthase (HMBS), EC 4.3.1.8
   H2O + 4 Porphobilinogen => Hydroxymethylbilane + 4 Ammonium  (cytosol)
   Genes: WP_068756551.1 or WP_083947922.1

107. Uroporphyrinogen-III synthase (UPP3S), EC 4.2.1.75
   Hydroxymethylbilane => H2O + Uroporphyrinogen III  (cytosol)
   Genes: WP_068755640.1 or WP_068756554.1

108. Uroporphyrinogen methyltransferase (UPP3MT), EC 2.1.1.107
   2 S-Adenosyl-L-methionine + Uroporphyrinogen III => 2 S-Adenosyl-L-homocysteine + Dihydrosirohydrochlorin + H+  (cytosol)
   Genes: WP_068758038.1

109. Sirohydrochlorin dehydrogenase (NAD) (SHCHD2), EC 1.3.1.76
   Dihydrosirohydrochlorin + NAD+ => H+ + NADH + Sirohydrochlorin  (cytosol)
   Genes: WP_068758038.1

110. Sirohydrochlorin ferrochelatase (SHCHF), EC 4.99.1.4
   Fe2+ + Sirohydrochlorin => 3 H+ + Siroheme  (cytosol)
   Genes: WP_068758038.1

111. SHCHD3
   Dihydrosirohydrochlorin + NAD+ => H+ + NADH + Sirohydrochlorin 2  (cytosol)
   Genes: WP_068758038.1

112. Uroporphyrinogen decarboxylase (uroporphyrinogen III) (UPPDC1), EC 4.1.1.37
   4 H+ + Uroporphyrinogen III => 4 CO2 + Coproporphyrinogen III  (cytosol)
   Genes: WP_083948016.1

113. Glutamyl-tRNA reductase (GLUTRR), EC 1.2.1.70
   L-Glutamyl-tRNA(Glu) + H+ + NADPH => L-Glutamate 1-semialdehyde + NADP+ + TRNA (Glu)  (cytosol)
   Genes: WP_068756921.1

114. Glutamyl-tRNA synthetase (GLUTRS), EC 6.1.1.24
   ATP + L-Glutamate + TRNA (Glu) => AMP + L-Glutamyl-tRNA(Glu) + Diphosphate  (cytosol)
   Genes: WP_083947866.1 or WP_083948052.1

Genes: WP_068758398.1, WP_068753375.1, WP_068757978.1, WP_068753106.1, WP_068754285.1, WP_083948390.1, WP_068756562.1, WP_068754978.1, WP_068756261.1, WP_068753474.1, WP_068758527.1, WP_068753592.1, WP_068753445.1, WP_068753473.1, WP_083948421.1, WP_068753021.1, WP_068753100.1, WP_068754958.1, WP_068754962.1, WP_068757732.1, WP_068753060.1, WP_068755293.1, WP_068758090.1, WP_068756253.1, WP_083948124.1, WP_068756652.1, WP_068756974.1, WP_068753385.1, WP_068757256.1, WP_068757861.1, WP_068758508.1, WP_083947931.1, WP_068755404.1, WP_068756506.1, WP_068757265.1, WP_068758372.1, WP_068757616.1, WP_068753225.1, WP_083948076.1, WP_083947970.1, WP_068754885.1, WP_068756089.1, WP_068754824.1, WP_083947840.1, WP_068754854.1, WP_068755864.1, WP_068756564.1, WP_068753429.1, WP_068756921.1, WP_083947866.1, WP_083948052.1, WP_068753398.1, WP_068754317.1, WP_068756250.1, WP_068753425.1, WP_068757928.1, WP_068756551.1, WP_083947922.1, WP_068758211.1, WP_068756255.1, WP_083948233.1, WP_068754959.1, WP_068754964.1, WP_068753239.1, WP_068754320.1, WP_068753088.1, WP_068756872.1, WP_068758359.1, WP_068758693.1, WP_068752890.1, WP_068753472.1, WP_068753234.1, WP_068753311.1, WP_068754632.1, WP_083947822.1, WP_068758442.1, WP_068753702.1, WP_083948329.1, WP_068756259.1, WP_068753698.1, WP_068756289.1, WP_068756263.1, WP_083948170.1, WP_068756556.1, WP_068753665.1, WP_068756997.1, WP_068754911.1, WP_068758403.1, WP_068753195.1, WP_068753263.1, WP_068757330.1, WP_068753855.1, WP_083948080.1, WP_068758038.1, WP_068758089.1, WP_068758092.1, WP_083947960.1, WP_068756958.1, WP_068756962.1, WP_068756952.1, WP_083948078.1, WP_068757584.1, WP_068755640.1, WP_068756554.1, WP_083948016.1